Organism: Acinetobacter genomosp. 33YU. Proteins placed by automatic annotation (unreviewed entries).

Sub-pathway: pyridoxal 5'-phosphate from pyridoxine 5'-phosphate
Step 1 of 1: pyridoxal 5'-phosphate synthase (EC 1.4.3.5). Genes: pdxH (AC058_05790, A0A1V2UZM6)
  pyridoxine 5'-phosphate + O2 = pyridoxal 5'-phosphate + H2O2 [RHEA:15149]
  pyridoxamine 5'-phosphate + O2 + H2O = pyridoxal 5'-phosphate + H2O2 + NH4(+) [RHEA:15817]

Pathway: pyridoxal 5'-phosphate salvage (cofactor metabolism) in Acinetobacter genomosp. 33YU.
